Organism: Catenisphaera adipataccumulans. Proteins placed by automatic annotation (unreviewed entries).

Sub-pathway: isopentenyl diphosphate from 1-deoxy-D-xylulose 5-phosphate
Step 3 of 6: 4-(cytidine 5'-diphospho)-2-C-methyl-D-erythritol kinase (EC 2.7.1.148). Genes: ispE (HNQ47_001408, A0A7W8FWK8)
  4-CDP-2-C-methyl-D-erythritol + ATP = 4-CDP-2-C-methyl-D-erythritol 2-phosphate + ADP + H(+) [RHEA:18437]
Step 4 of 6: 2-C-methyl-D-erythritol 2,4-cyclodiphosphate synthase (EC 4.6.1.12). Genes: ispF (HNQ47_000023, A0A7W8FVV5)
  4-CDP-2-C-methyl-D-erythritol 2-phosphate = 2-C-methyl-D-erythritol 2,4-cyclic diphosphate + CMP [RHEA:23864]
Step 5 of 6: (E)-4-hydroxy-3-methylbut-2-enyl-diphosphate synthase (flavodoxin) (EC 1.17.7.3). Genes: ispG (HNQ47_001227, A0A7W8FWF6)
  (2E)-4-hydroxy-3-methylbut-2-enyl diphosphate + oxidized [flavodoxin] + H2O + 2 H(+) = 2-C-methyl-D-erythritol 2,4-cyclic diphosphate + reduced [flavodoxin] [RHEA:43604]
Step 6 of 6: 4-hydroxy-3-methylbut-2-enyl diphosphate reductase (EC 1.17.7.4). Genes: ispH (HNQ47_001219, A0A7W8CZB9)
  isopentenyl diphosphate + 2 oxidized [2Fe-2S]-[ferredoxin] + H2O = (2E)-4-hydroxy-3-methylbut-2-enyl diphosphate + 2 reduced [2Fe-2S]-[ferredoxin] + 2 H(+) [RHEA:24488]
  dimethylallyl diphosphate + 2 oxidized [2Fe-2S]-[ferredoxin] + H2O = (2E)-4-hydroxy-3-methylbut-2-enyl diphosphate + 2 reduced [2Fe-2S]-[ferredoxin] + 2 H(+) [RHEA:24825]

Pathway: isopentenyl diphosphate biosynthesis via DXP pathway (isoprenoid biosynthesis) in Catenisphaera adipataccumulans.
